Target: Wdfy1
Organism: Rattus norvegicus (translated from human by orthology)
Evidence: text mining, prediction, high-throughput screens or automatic expansion of pathway diagrams; not curated as such by hand
Identifier: A0A0G2K3L8

Text-mined or predicted regulation:
- Gsk3b acts on Wdfy1 [NetworKIN; PMID 17570479]
- Transcription factors without a cited paper, each regulates transcription of Wdfy1: A0A8I5ZMQ8, E2f4, Egr1, Esr1, Fos, Foxa1, Foxp1, Gata3, Runx1, Tal1, Tfap2c, Tp53 [PAZAR, DoRothEA confidence D]; Batf, Mef2c, Rxra, Snapc4, Terf1 [ReMap, DoRothEA confidence D]; Ets1 [ARACNe-GTEx, PAZAR, DoRothEA confidence D]; Hnf4a, Mitf [PAZAR, ReMap, DoRothEA confidence B]